N(7)-methylguanine-tRNA biosynthesis in Thermoactinomyces mirandus

Class: tRNA modification. Proteins placed by automatic annotation (unreviewed entries).

Member: tRNA (guanine(46)-N(7))-methyltransferase (EC 2.1.1.33). Genes: trmB (H2C83_03765, A0A7W1XR06)
  guanosine(46) in tRNA + S-adenosyl-L-methionine = N(7)-methylguanosine(46) in tRNA + S-adenosyl-L-homocysteine [RHEA:42708]
